Samidorphan Action Pathway (SMP0126322, PW127915)

Organism: Homo sapiens
Category: Metabolite Pathway / Drug Action

Reactions among these elements:
1. Adenosine triphosphate => cAMP + Pyrophosphate; catalysed by Adenylate cyclase type 2 (ADCY2), Adenylate cyclase bound to G(s) subunit alpha (ADCY2, GNAS), Adenylyl cyclase complex (ADCY1, ADCY2, ADCY3, ADCY5, ADCY6, ADCY7, ADCY8, ADCY9, ADCY4)
2. Adenosine triphosphate => cAMP; catalysed by Adenylate cyclase type 2 (ADCY2)

Proteins:
Beta-endorphin (POMC, P01189); Adenylate cyclase type 2 (ADCY2, Q08462); Mu-type opioid receptor (OPRM1, P35372); Guanine nucleotide-binding protein G(i) subunit alpha-1 (GNAI1, P63096)

Genes in the diagram:
CACNB1, KCNJ9, GABRG2, GABBR1, GNB1, GNG2

Compounds and other labels in the diagram:
Activation; Adenosine triphosphate; Calcium; Dopamine; Guanosine triphosphate; Inhibition; Magnesium; Potassium; Pyrophosphate; Sodium; γ-Aminobutyric acid

Summary:
Samidorphan, also known as Lybalvi, is a novel opioid-system modulator, it is similar to naltrexone. It functions primarily as a μ-opioid receptor antagonist and is used primarily in combination with antipsychotics to reduce their metabolic dysfunction-associated adverse effects. Samidorphan was first approved by the FDA in May 2021. It is used in combination with olanzapine, an antipsychotic, for the treatment of bipolar disorder and for the treatment of schizophrenia in adults. It is demonstrated that the addition of samidorphan to olanzapine helps mitigate the metabolic-related adverse effects of olanzapine; presumably, this is due to opioid receptor signaling, though the exact mechanism remains to be determined. Samidorphan functions primarily as a μ-opioid receptor antagonist and as a κ/δ-opioid receptor partial agonist. Since it is an opioid antagonist, this drug can potentiate opioid withdrawal. Samidorphan acts as an antagonist at the μ-opioid, a partial agonist at both the κ- and δ-opioid receptors in vitro. Samidorphan inhibits the exchange of GTP for GDP which is required to activate the G-protein complex. This prevents the Gi subunit of the mu opioid receptor from inhibiting adenylate cyclase, which can therefore continue to catalyze ATP into cAMP. cAMP increases the excitability in spinal cord pain transmission neurons which allows the patient to feel pain rather than the analgesic effects of opioids. The inhibition of Mu-type opioid receptors also prevents the Gi subunit of the mu opioid receptor from activating the inwardly rectifying potassium channel increasing K+ conductance which would cause hyperpolarization. Samidorphan also prevents the gamma subunit of the mu opioid receptor from inhibiting the N-type calcium channels on the neuron. This allows calcium to enter the neuron and depolarize. The inhibition of mu-opioid receptors prevents hyperpolarization in the neuron, allowing it to fire at a normal rate. The neuron is able to depolarize and the high concentration of calcium releases GABA into the synapse which binds to GABA receptors. GABA receptors inhibits dopamine cell firing in the pain transmission neurons. This prevents the analgesic and depressive effects of opioids, preventing opioid overdose. GABA also inhibits dopamine cell firing in the reward pathway which is the main cause of addiction to opioids and other drugs.

References:
PMID 29126136, PMID 31523568, PMID 30108159, PMID 19282177, PMID 31294646, PMID 30845818, PMID 30348514, PMID 31463821, PMID 30921503